N-acetylmuramate degradation in Cryobacterium tepidiphilum

Class: Amino-sugar metabolism. Proteins placed by automatic annotation (unreviewed entries).

Member: N-acetylmuramic acid 6-phosphate etherase (EC 4.2.1.126). Genes: murQ (EEJ31_04445, A0A3M8LGV0)
  N-acetyl-D-muramate 6-phosphate + H2O = N-acetyl-D-glucosamine 6-phosphate + (R)-lactate [RHEA:26410]
